Heme synthesis in Erysipelatoclostridium ramosum ERR171271
Subsystem of AGORA2 Erysipelatoclostridium ramosum ERR171271, a genome-scale metabolic model of Erysipelatoclostridium ramosum ERR171271, version 2.01. It holds 7 reactions and 1 gene.

- Fe2+ + Protoporphyrin -> 2 H+ + Protoheme in the cytosol. Ferrochelatase, Cytosol, no gene assigned. MetaNetX MNXR70157.
- L-Glutamate 1-semialdehyde <-> 5-Amino-4-oxopentanoate in the cytosol. glutamate-1-semialdehyde aminotransferase (EC 5.4.3.8), no gene assigned. MetaNetX MNXR2422.
- 2 5-Amino-4-oxopentanoate -> 2 H2O + H+ + Porphobilinogen in the cytosol. Porphobilinogen Synthase (EC 4.2.1.24), no gene assigned. Rhea 24067; KEGG R00036; MetaNetX MNXR103095.
- H2O + 4 Porphobilinogen -> Hydroxymethylbilane + 4 Ammonium in the cytosol. Hydroxymethylbilane Synthase (EC 2.5.1.61, 4.3.1.8), no gene assigned. Rhea 13188; KEGG R00084; MetaNetX MNXR100658.
- Hydroxymethylbilane -> H2O + Uroporphyrinogen III in the cytosol. Uroporphyrinogen-Iii Synthase (EC 4.2.1.75), no gene assigned. KEGG R03165; MetaNetX MNXR105139.
- 4 H+ + Uroporphyrinogen III -> 4 CO2 + Coproporphyrinogen III in the cytosol. Uroporphyrinogen Decarboxylase (Uroporphyrinogen Iii) (EC 4.1.1.37), no gene assigned. KEGG R03197; MetaNetX MNXR105140.
- Coproporphyrinogen III + 2 H+ + O2 -> 2 CO2 + 2 H2O + Protoporphyrinogen IX in the cytosol. Coproporphyrinogen Oxidase (O2 Required) (EC 1.3.3.3), encoded by ERR171271.contigs.RAST.CDS.2347. Rhea 18260; KEGG R03220; MetaNetX MNXR96880.